CMP-3-deoxy-D-manno-octulosonate biosynthesis in Pedobacter chinensis

Class: Nucleotide-sugar biosynthesis. Proteins placed by automatic annotation (unreviewed entries).

Sub-pathway: CMP-3-deoxy-D-manno-octulosonate from 3-deoxy-D-manno-octulosonate and CTP
Step 1 of 1: 3-deoxy-manno-octulosonate cytidylyltransferase (EC 2.7.7.38). Genes: kdsB (DU508_16125, A0A369PU26)
  3-deoxy-alpha-D-manno-oct-2-ulosonate + CTP = CMP-3-deoxy-beta-D-manno-octulosonate + diphosphate [RHEA:23448]
